Primary bile acid biosynthesis in unclassified Bacteroides (metagenomic species pangenome msp_0235)
Subsystem of Gut microbiome atlas model msp_0235, a genome-scale metabolic model of unclassified Bacteroides (metagenomic species pangenome msp_0235). It holds 4 reactions.
The model file names no subsystems; reactions are grouped by the subsystem or pathway that their identifiers have in BiGG, VMH, KEGG or MetaCyc, so a group may be only a fragment of its pathway.

1. Taurocholate amidohydrolase (rxn02015), EC 3.5.1.24
   H2O + Taurocholate ⇌ Taurine + Cholate  (cytosol)

2. chenodeoxycholoyltaurine amidohydrolase (rxn02796), EC 3.5.1.24, 3.5.1.74
   H2O + Taurochenodeoxycholate ⇌ Taurine + Chenodiol  (cytosol)

3. Glycochenodeoxycholate amidohydrolase (rxn02795), EC 3.5.1.24
   H2O + Glycochenodeoxycholate ⇌ Glycine + Chenodiol  (cytosol)

4. Glycocholate amidohydrolase (rxn04068), EC 3.5.1.24
   H2O + Glycocholate ⇌ Glycine + Cholate  (cytosol)